Organism: Bordetella flabilis. Proteins placed by automatic annotation (unreviewed entries).

Sub-pathway: CoA from (R)-pantothenate
Step 1 of 5: pantothenate kinase (EC 2.7.1.33). Genes: coaX (BAU07_24820, A0A193GJZ2)
  (R)-pantothenate + ATP = (R)-4'-phosphopantothenate + ADP + H(+) [RHEA:16373]
Step 3 of 5: phosphopantothenoylcysteine decarboxylase (EC 4.1.1.36); phosphopantothenate--cysteine ligase (CTP) (EC 6.3.2.5). Genes: coaBC (BAU07_09995, A0A193GD51)
  N-[(R)-4-phosphopantothenoyl]-L-cysteine + H(+) = (R)-4'-phosphopantetheine + CO2 [RHEA:16793]
  (R)-4'-phosphopantothenate + L-cysteine + CTP = N-[(R)-4-phosphopantothenoyl]-L-cysteine + CMP + diphosphate + H(+) [RHEA:19397]
Step 4 of 5: pantetheine-phosphate adenylyltransferase (EC 2.7.7.3). Genes: coaD (BAU07_02905, A0A193GAA7)
  (R)-4'-phosphopantetheine + ATP + H(+) = 3'-dephospho-CoA + diphosphate [RHEA:19801]
Step 5 of 5: dephospho-CoA kinase (EC 2.7.1.24). Genes: coaE (BAU07_23050, A0A193GJ45)
  3'-dephospho-CoA + ATP = ADP + CoA + H(+) [RHEA:18245]

Pathway: coenzyme A biosynthesis (cofactor biosynthesis) in Bordetella flabilis.
